GnRH signaling pathway - Pelecanus crispus (Dalmatian pelican)
KEGG pathway pcri04912
Organism: Pelecanus crispus (Dalmatian pelican) (Eukaryotes > Animals > Birds > other Neoaves)
Derived from the reference map by orthology, which does not show that the pathway is active here.
Class: Organismal Systems > Endocrine system

Interactions and regulation (reference wiring, genes placed by orthology)
ADCY2 group (ADCY2, ADCY5, ADCY7, ADCY8, ADCY9) is linked to PRKACB via 3',5'-Cyclic AMP.
PRKACB activates ATF4 by phosphorylation.
GNRH1 activates GNRHR.
GNRHR activates GNAQ/GNA11.
GNAQ/GNA11 activates PLCB4/PLCB1/PLCB2.
PLCB4/PLCB1/PLCB2 is linked to ITPR1/ITPR2/ITPR3 via D-myo-Inositol 1,4,5-trisphosphate.
PLCB4/PLCB1/PLCB2 is linked to PRKCA/PRKCD via Diacylglycerol.
ITPR1/ITPR2/ITPR3 is linked to CALM1 group (CALM1, CALML4, CALM2, 104026829 [CALM], 104031942 [CALM]) via Calcium cation.
CALM1 group activates CAMK2G/CAMK2D/CAMK2A.
PRKCA/PRKCD acts indirectly on MAP3K1 group (MAP3K1, MAP3K2, MAP3K3, MAP3K4, 104038607 [MAP3K3]), PLA2G4F group (PLA2G4F, 104029347 [PLA2G4], 104029348 [PLA2G4], 104029349 [PLA2G4], 104032096 [PLA2G4], 104035955 [PLA2G4], 104038944 [PLA2G4]), PLD1, SRC and PTK2B.
PRKCA/PRKCD activates RAF1 by phosphorylation.
MAP3K1 group activates MAP2K3/MAP2K6 by phosphorylation.
MAP2K3/MAP2K6 activates MAPK11 group (MAPK11, MAPK12, MAPK13, MAPK14) by phosphorylation.
SRC acts indirectly on CDC42.
SRC activates EGFR by phosphorylation.
SRC indirectly activates HRAS/KRAS/NRAS.
CDC42 acts indirectly on MAP3K1.
MAP3K1 activates MAP2K4 by phosphorylation.
MAP2K4 activates MAPK9 group (MAPK9, MAPK8, MAPK10, 104034464 [JNK]) by phosphorylation.
MAPK9 group activates JUN by phosphorylation.
EGFR activates GRB2.
GRB2 activates SOS2.
SOS2 activates HRAS/KRAS/NRAS.
HRAS/KRAS/NRAS activates RAF1.
RAF1 activates MAP2K1/MAP2K2 by phosphorylation.
MAP2K1/MAP2K2 activates MAPK1 by phosphorylation.
MAPK1 activates EGR1 by phosphorylation.
MMP2 activates HBEGF.
HBEGF activates EGFR.

Genes
GNRH1 (104031791): progonadoliberin-1 [K05252]
GNRHR (104037407): gonadotropin-releasing hormone receptor [K04280]
ADCY2 (104031366): adenylate cyclase type 2 [K08042; EC 4.6.1.1]
ADCY5 (104024554): adenylate cyclase type 5 [K08045; EC 4.6.1.1]
ADCY7 (104031527): adenylate cyclase type 7 [K08047; EC 4.6.1.1]
ADCY8 (104028976): adenylate cyclase type 8 [K08048; EC 4.6.1.1]
ADCY9 (104028600): adenylate cyclase type 9 [K08049; EC 4.6.1.1]
PRKACB (104025625): cAMP-dependent protein kinase catalytic subunit beta-like [K04345; EC 2.7.11.11]
ATF4 (104026495): cyclic AMP-dependent transcription factor ATF-4 [K04374]
GNAQ (104035325): guanine nucleotide-binding protein G(q) subunit alpha-like [K04634]
GNA11 (104025944): guanine nucleotide-binding protein subunit alpha-11 isoform X1 [K04635]
PLCB4 (104027940): 1-phosphatidylinositol 4,5-bisphosphate phosphodiesterase beta-4 [K05858; EC 3.1.4.11]
PLCB1 (104028316): 1-phosphatidylinositol 4,5-bisphosphate phosphodiesterase beta-1 [K05858; EC 3.1.4.11]
PLCB2 (104036936): 1-phosphatidylinositol 4,5-bisphosphate phosphodiesterase beta-2 [K05858; EC 3.1.4.11]
ITPR1 (104037068): inositol 1,4,5-trisphosphate receptor type 1 [K04958]
ITPR2 (104029680): inositol 1,4,5-trisphosphate receptor type 2 [K04959]
ITPR3 (104027348): inositol 1,4,5-trisphosphate receptor type 3 [K04960]
104026829: LOW QUALITY PROTEIN: calmodulin-like [K02183]
CALM1 (104031604): LOW QUALITY PROTEIN: calmodulin-A-like [K02183]
CALML4 (104031718): calmodulin-like protein 4 [K02183]
CALM2 (104031734): calmodulin [K02183]
104031942: calmodulin, striated muscle [K02183]
CAMK2G (104029125): calcium/calmodulin-dependent protein kinase type II subunit delta [K04515; EC 2.7.11.17]
CAMK2D (104029451): calcium/calmodulin-dependent protein kinase type II subunit delta-like [K04515; EC 2.7.11.17]
CAMK2A (104030259): calcium/calmodulin-dependent protein kinase type II subunit alpha [K04515; EC 2.7.11.17]
PRKCA (104033866): protein kinase C alpha type [K02677; EC 2.7.11.13]
PRKCD (104037225): protein kinase C delta type [K06068; EC 2.7.11.13]
CACNA1S (104028054): voltage-dependent L-type calcium channel subunit alpha-1S [K04857]
MAP3K1 (104027050): mitogen-activated protein kinase kinase kinase 1 [K04416; EC 2.7.11.25]
MAP3K2 (104031282): mitogen-activated protein kinase kinase kinase 2 [K04420; EC 2.7.11.25]
MAP3K3 (104027555): mitogen-activated protein kinase kinase kinase 3 isoform X1 [K04421; EC 2.7.11.25]
104038607: mitogen-activated protein kinase kinase kinase 3-like [K04421; EC 2.7.11.25]
MAP3K4 (104030508): LOW QUALITY PROTEIN: mitogen-activated protein kinase kinase kinase 4 [K04428; EC 2.7.11.25]
MAP2K3 (104033009): dual specificity mitogen-activated protein kinase kinase 3 [K04432; EC 2.7.12.2]
MAP2K6 (104033039): dual specificity mitogen-activated protein kinase kinase 6 [K04433; EC 2.7.12.2]
MAPK11 (104025822): mitogen-activated protein kinase 11-like [K04441; EC 2.7.11.24]
MAPK12 (104027053): mitogen-activated protein kinase 12 [K04441; EC 2.7.11.24]
MAPK13 (104038309): mitogen-activated protein kinase 13 [K04441; EC 2.7.11.24]
MAPK14 (104038310): mitogen-activated protein kinase 14 [K04441; EC 2.7.11.24]
104029347: cytosolic phospholipase A2 epsilon-like [K16342; EC 3.1.1.4]
104029348: cytosolic phospholipase A2 epsilon-like [K16342; EC 3.1.1.4]
104029349: cytosolic phospholipase A2 epsilon-like [K16342; EC 3.1.1.4]
104032096: cytosolic phospholipase A2 epsilon-like [K16342; EC 3.1.1.4]
104035955: cytosolic phospholipase A2 beta-like [K16342; EC 3.1.1.4]
104038944: cytosolic phospholipase A2 epsilon-like [K16342; EC 3.1.1.4]
PLA2G4F (104038945): cytosolic phospholipase A2 zeta [K16342; EC 3.1.1.4]
PLD1 (104038089): phospholipase D1 isoform X1 [K01115; EC 3.1.4.4]
SRC (104036654): LOW QUALITY PROTEIN: proto-oncogene tyrosine-protein kinase Src [K05704; EC 2.7.10.2]
CDC42 (104039075): cell division control protein 42 homolog isoform X1 [K04393]
MAP2K4 (104025559): LOW QUALITY PROTEIN: dual specificity mitogen-activated protein kinase kinase 4-like [K04430; EC 2.7.12.2]
MAPK9 (104028500): mitogen-activated protein kinase 9 isoform X1 [K04440; EC 2.7.11.24]
MAPK8 (104029380): mitogen-activated protein kinase 8 [K04440; EC 2.7.11.24]
MAPK10 (104034219): mitogen-activated protein kinase 10-like [K04440; EC 2.7.11.24]
104034464: mitogen-activated protein kinase 10-like [K04440; EC 2.7.11.24]
JUN (104026787): transcription factor AP-1 [K04448]
CGA (104026516): glycoprotein hormones alpha chain [K08522]
FSHB (104027114): follitropin subunit beta [K05250]
PTK2B (104027161): LOW QUALITY PROTEIN: protein-tyrosine kinase 2-beta [K05871; EC 2.7.10.2]
MMP2 (104033146): 72 kDa type IV collagenase isoform X1 [K01398; EC 3.4.24.24]
HBEGF (104037360): proheparin-binding EGF-like growth factor [K08523]
EGFR (104033436): epidermal growth factor receptor-like [K04361; EC 2.7.10.1]
GRB2 (104034340): growth factor receptor-bound protein 2 [K04364]
SOS2 (104028234): son of sevenless homolog 2 [K03099]
HRAS (104033574): GTPase HRas [K02833]
KRAS (104038803): GTPase KRas isoform X1 [K07827]
NRAS (104025881): GTPase NRas [K07828]
RAF1 (104038505): RAF proto-oncogene serine/threonine-protein kinase [K04366; EC 2.7.11.1]
MAP2K1 (104025495): dual specificity mitogen-activated protein kinase kinase 1 [K04368; EC 2.7.12.2]
MAP2K2 (104024608): dual specificity mitogen-activated protein kinase kinase 2 [K04369; EC 2.7.12.2]
MAPK1 (104038181): mitogen-activated protein kinase 1 [K04371; EC 2.7.11.24]
EGR1 (104033750): early growth response protein 1 [K09203]
